# Glyoxylate and dicarboxylate metabolism - Thiomicrospira aerophila
KEGG pathway tao00630
Organism: Thiomicrospira aerophila (Prokaryotes > Bacteria > other Gammaproteobacteria > Thiomicrospira)
The steps and any description are KEGG's general ones. This genome's genes are matched to them by orthology.
Class: Metabolism > Carbohydrate metabolism

## Reactions
- D-Ribulose 1,5-bisphosphate => 2-Phosphoglycolate + 3-Phospho-D-glycerate. D-Ribulose 1,5-bisphosphate + Oxygen <=> 3-Phospho-D-glycerate + 2-Phosphoglycolate (R03140, EC 4.1.1.39). Catalysed by ribulose-bisphosphate carboxylase large chain: rbcL (THIAE_09965); ribulose-bisphosphate carboxylase small chain: THIAE_09960.
- 2-Phosphoglycolate => Glycolate. 2-Phosphoglycolate + H2O <=> Glycolate + Orthophosphate (R01334, EC 3.1.3.18). Catalysed by phosphoglycolate phosphatase: THIAE_00620, THIAE_03135.
- Glycine => L-Serine. 5,10-Methylenetetrahydrofolate + Glycine + H2O <=> Tetrahydrofolate + L-Serine (R00945, EC 2.1.2.1). Catalysed by glycine hydroxymethyltransferase: glyA (THIAE_03705).
- Glycine => Ammonia. Glycine + Tetrahydrofolate + NAD+ <=> 5,10-Methylenetetrahydrofolate + Ammonia + CO2 + NADH + H+ (R01221, EC 1.4.1.27). Catalysed by dihydrolipoyl dehydrogenase: THIAE_02515, THIAE_05490; glycine cleavage system H protein: THIAE_01680.
- Acetyl-CoA + Oxaloacetate <=> Citrate. Citrate + CoA <=> Acetyl-CoA + H2O + Oxaloacetate (R00351, EC 2.3.3.1, 2.3.3.5). Catalysed by citrate synthase: THIAE_01070.
- Citrate <=> cis-Aconitate. Citrate <=> cis-Aconitate + H2O (R01325, EC 4.2.1.3). Catalysed by aconitate hydratase 2 / 2-methylisocitrate dehydratase: THIAE_05675.
- cis-Aconitate <=> Isocitrate. Isocitrate <=> cis-Aconitate + H2O (R01900, EC 4.2.1.3). Catalysed by aconitate hydratase 2 / 2-methylisocitrate dehydratase: THIAE_05675.
- L-Glutamate => L-Glutamine. ATP + L-Glutamate + Ammonia <=> ADP + Orthophosphate + L-Glutamine (R00253, EC 6.3.1.2). Catalysed by glutamine synthetase: glnA (THIAE_02220).
- D-Glycerate => 2-Phospho-D-glycerate. D-Glycerate + ATP <=> 2-Phospho-D-glycerate + ADP (R08572, EC 2.7.1.165). Catalysed by glycerate 2-kinase: THIAE_10010.
- Acetate => Acetyl-CoA. ATP + Acetate + CoA <=> AMP + Diphosphate + Acetyl-CoA (R00235, EC 6.2.1.1). Catalysed by acetyl-CoA synthetase: THIAE_04550.
- N-Formylderivatives => Formate. 10-Formyltetrahydrofolate + H2O <=> Formate + Tetrahydrofolate (R00944, EC 3.5.1.10). Catalysed by formyltetrahydrofolate deformylase: THIAE_00390.
